N-acetylmuramate degradation in Streptomyces typhae

Class: Amino-sugar metabolism. Proteins placed by automatic annotation (unreviewed entries).

Member: N-acetylmuramic acid 6-phosphate etherase (EC 4.2.1.126). Genes: murQ (GPA10_24595, A0A6L6X2I2)
  N-acetyl-D-muramate 6-phosphate + H2O = N-acetyl-D-glucosamine 6-phosphate + (R)-lactate [RHEA:26410]
